# Lipoic acid metabolism - Actinomyces respiraculi
KEGG pathway arep00785
Organism: Actinomyces respiraculi (Prokaryotes > Bacteria > Actinomycetota > Actinomyces)
Genes are placed on KEGG's reference pathway by orthology. The organism may not use every step.
Class: Metabolism > Metabolism of cofactors and vitamins

Pyruvate oxidation, pyruvate => acetyl-CoA (module M00307, complete in this genome):
Step 1: Pyruvate + Thiamin diphosphate => 2-(alpha-Hydroxyethyl)thiamine diphosphate. Pyruvate + Thiamin diphosphate <=> 2-(alpha-Hydroxyethyl)thiamine diphosphate + CO2 (R00014, EC 1.2.4.1). Catalysed by pyruvate dehydrogenase E1 component: aceE (ID810_05600).
Step 2: 2-(alpha-Hydroxyethyl)thiamine diphosphate + Enzyme N6-(lipoyl)lysine <=> [Dihydrolipoyllysine-residue acetyltransferase] S-acetyldihydrolipoyllysine + Thiamin diphosphate (R03270, EC 1.2.4.1). Catalysed by pyruvate dehydrogenase E1 component: aceE.
Step 3: [Dihydrolipoyllysine-residue acetyltransferase] S-acetyldihydrolipoyllysine => Acetyl-CoA + Enzyme N6-(dihydrolipoyl)lysine. Acetyl-CoA + Enzyme N6-(dihydrolipoyl)lysine <=> CoA + [Dihydrolipoyllysine-residue acetyltransferase] S-acetyldihydrolipoyllysine (R02569, EC 2.3.1.12). Catalysed by pyruvate dehydrogenase E2 component (dihydrolipoyllysine-residue acetyltransferase): sucB (ID810_05720).
- Alternative to steps 1-3: Pyruvate => Acetyl-CoA. Pyruvate + CoA + NAD+ <=> Acetyl-CoA + CO2 + NADH + H+ (R00209, EC 1.2.1.104). Catalysed by pyruvate dehydrogenase E1 component: aceE; dihydrolipoyl dehydrogenase: lpdA (ID810_05725); pyruvate dehydrogenase E2 component (dihydrolipoyllysine-residue acetyltransferase): sucB.
Step 4: Enzyme N6-(dihydrolipoyl)lysine <=> Enzyme N6-(lipoyl)lysine. Enzyme N6-(dihydrolipoyl)lysine + NAD+ <=> Enzyme N6-(lipoyl)lysine + NADH + H+ (R07618, EC 1.8.1.4). Catalysed by dihydrolipoyl dehydrogenase: lpdA.

Lipoic acid biosynthesis, plants and bacteria, octanoyl-ACP => dihydrolipoyl-E2/H (module M00881, complete in this genome):
Step 1: Octanoyl-[acp] => [Lipoyl-carrier protein E2]-N6-octanoyl-L-lysine. Octanoyl-[acp] + Lipoyl-carrier protein E2 <=> [Lipoyl-carrier protein E2]-N6-octanoyl-L-lysine + Acyl-carrier protein (R12427, EC 2.3.1.181). Catalysed by lipoyl(octanoyl) transferase: lipB (ID810_05710).
Step 2: [Lipoyl-carrier protein E2]-N6-octanoyl-L-lysine => Enzyme N6-(dihydrolipoyl)lysine. [Lipoyl-carrier protein E2]-N6-octanoyl-L-lysine + [Fe-S] cluster scaffold protein carrying a [4Fe-4S]2+ cluster + 2 S-Adenosyl-L-methionine + 2 Reduced [2Fe-2S] ferredoxin + 8 H+ <=> Enzyme N6-(dihydrolipoyl)lysine + [Fe-S] cluster scaffold protein + 2 Hydrogen sulfide + 4 Fe2+ + 2 L-Methionine + 2 5'-Deoxyadenosine + 2 Oxidized [2Fe-2S] ferredoxin (R12423, EC 2.8.1.8). Catalysed by lipoyl synthase: lipA (ID810_05705).
Step 3: From the substrate of step 1: Octanoyl-[acp] => [Glycine cleavage system H]-N6-octanoyl-L-lysine. Octanoyl-[acp] + Glycine cleavage system H <=> [Glycine cleavage system H]-N6-octanoyl-L-lysine + Acyl-carrier protein (R12428, EC 2.3.1.181). Catalysed by lipoyl(octanoyl) transferase: lipB.
Step 4: [Glycine cleavage system H]-N6-octanoyl-L-lysine => Dihydrolipoylprotein. [Glycine cleavage system H]-N6-octanoyl-L-lysine + [Fe-S] cluster scaffold protein carrying a [4Fe-4S]2+ cluster + 2 S-Adenosyl-L-methionine + 2 Reduced [2Fe-2S] ferredoxin + 8 H+ <=> Dihydrolipoylprotein + [Fe-S] cluster scaffold protein + 2 Hydrogen sulfide + 4 Fe2+ + 2 L-Methionine + 2 5'-Deoxyadenosine + 2 Oxidized [2Fe-2S] ferredoxin (R12424, EC 2.8.1.8). Catalysed by lipoyl synthase: lipA.

Glycine cleavage system (module M00621, complete in this genome):
Step 1: Glycine + Lipoylprotein <=> [Protein]-S8-aminomethyldihydrolipoyllysine + CO2 (R03425, EC 1.4.4.2). Catalysed by glycine cleavage system P protein (glycine dehydrogenase): gcvP (ID810_08235).
Step 2: [Protein]-S8-aminomethyldihydrolipoyllysine + Tetrahydrofolate <=> Dihydrolipoylprotein + 5,10-Methylenetetrahydrofolate + Ammonia (R04125, EC 2.1.2.10). Catalysed by glycine cleavage system T protein (aminomethyltransferase): ID810_08240.
Step 3: Dihydrolipoylprotein <=> Lipoylprotein. Dihydrolipoylprotein + NAD+ <=> Lipoylprotein + NADH + H+ (R03815, EC 1.8.1.4). Catalysed by dihydrolipoyl dehydrogenase: lpdA.
Step 4: From the substrate of step 2: Glycine + Tetrahydrofolate => Ammonia + 5,10-Methylenetetrahydrofolate. Glycine + Tetrahydrofolate + NAD+ <=> 5,10-Methylenetetrahydrofolate + Ammonia + CO2 + NADH + H+ (R01221, EC 1.4.1.27). Catalysed by glycine cleavage system P protein (glycine dehydrogenase): gcvP; dihydrolipoyl dehydrogenase: lpdA; glycine cleavage system T protein (aminomethyltransferase): ID810_08240; glycine cleavage system H protein: gcvH (ID810_08245).

Further reactions:
- 2-Oxoglutarate + Thiamin diphosphate => 3-Carboxy-1-hydroxypropyl-ThPP. 2-Oxoglutarate + Thiamin diphosphate <=> 3-Carboxy-1-hydroxypropyl-ThPP + CO2 (R00621, EC 1.2.4.2). Catalysed by multifunctional 2-oxoglutarate metabolism enzyme: ID810_02735.
- 3-Carboxy-1-hydroxypropyl-ThPP + Enzyme N6-(lipoyl)lysine <=> [Dihydrolipoyllysine-residue succinyltransferase] S-succinyldihydrolipoyllysine + Thiamin diphosphate (R03316, EC 1.2.4.2). Catalysed by multifunctional 2-oxoglutarate metabolism enzyme: ID810_02735.
- [Dihydrolipoyllysine-residue succinyltransferase] S-succinyldihydrolipoyllysine => Succinyl-CoA + Enzyme N6-(dihydrolipoyl)lysine. Succinyl-CoA + Enzyme N6-(dihydrolipoyl)lysine <=> CoA + [Dihydrolipoyllysine-residue succinyltransferase] S-succinyldihydrolipoyllysine (R02570, EC 2.3.1.61). Catalysed by multifunctional 2-oxoglutarate metabolism enzyme: ID810_02735.

Modules complete in this genome:
- Glycine cleavage system (M00621)
- Pyruvate oxidation, pyruvate => acetyl-CoA (M00307)
- Lipoic acid biosynthesis, plants and bacteria, octanoyl-ACP => dihydrolipoyl-E2/H (M00881)
